Lipopolysaccharide biosynthesis in Escherichia coli ERR2221401
Subsystem of AGORA2 Escherichia coli ERR2221401, a genome-scale metabolic model of Escherichia coli ERR2221401, version 2.01. It holds 30 reactions and 22 genes.

1. 3-deoxy-D-manno-octulosonic-acid 8-phosphate synthease, reversible (KDOPSr), EC 2.5.1.55
   D-Arabinose 5-phosphate + Water + Phosphoenolpyruvate <=> 3-Deoxy-D-manno-octulosonate 8-phosphate + hydrogenphosphate  (cytosol)
   Genes: ERR2221401.contigs.RAST.CDS.334

2. 3-deoxy-manno-octulosonate-8-phosphatase (KDOPP), EC 3.1.3.45
   Water + 3-Deoxy-D-manno-octulosonate 8-phosphate => 3-Deoxy-D-manno-2-octulosonate + hydrogenphosphate  (cytosol)
   Genes: ERR2221401.contigs.RAST.CDS.3884

3. 3-deoxy-manno-octulosonate cytidylyltransferase (KDOCT2), EC 2.7.7.38
   CTP + 3-Deoxy-D-manno-2-octulosonate => CMP-3-deoxy-D-manno-octulosonate + Diphosphate  (cytosol)
   Genes: ERR2221401.contigs.RAST.CDS.3071 or ERR2221401.contigs.RAST.CDS.3631

4. 3-deoxy-D-manno-octulosonic acid transferase (CDOSKT), EC 2.4.99.13
   CMP-3-deoxy-D-manno-octulosonate + KDO-lipid IV(A) <=> CMP + proton + KDO(2)-lipid IV(A)  (cytosol)

5. Endotoxin Synthesis (lauroyl transferase) (EDTXS1), EC 2.3.1.-
   Dodecanoyl-ACP (n-C12:0ACP) + KDO(2)-lipid IV(A) => acyl carrier protein + KDO(2)-lipid IV(A) with laurate  (cytosol)
   Genes: ERR2221401.contigs.RAST.CDS.2939 or ERR2221401.contigs.RAST.CDS.4295 or ERR2221401.contigs.RAST.CDS.1779

6. Endotoxin Synthesis (myristoyl transferase) (EDTXS2), EC 2.3.1.-
   KDO(2)-lipid IV(A) with laurate + Myristoyl-ACP (n-C14:0ACP) => acyl carrier protein + KDO(2)-lipid (A)  (cytosol)

7. heptosyltransferase I (LPS core synthesis) (HEPT1), EC 2.4.1.-
   ADP-L-glycero-D-manno-heptose + KDO(2)-lipid (A) => ADP + proton + heptosyl-kdo2-lipidA  (cytosol)
   Genes: ERR2221401.contigs.RAST.CDS.1397

8. heptosyltransferase II (LPS core synthesis) (HEPT2), EC 2.4.1.-
   ADP-L-glycero-D-manno-heptose + heptosyl-kdo2-lipidA => ADP + proton + heptosyl-heptosyl-kdo2-lipidA  (cytosol)
   Genes: ERR2221401.contigs.RAST.CDS.1396

9. LPS heptose kinase I (LPS core synthesis) (HEPK1), EC 2.7.1.166
   ATP + heptosyl-heptosyl-kdo2-lipidA => ADP + proton + phospho-heptosyl-heptosyl-kdo2-lipidA  (cytosol)
   Genes: ERR2221401.contigs.RAST.CDS.1404

10. heptosyltransferase III (LPS core synthesis) (HEPT3), EC 2.4.1.-
   ADP-L-glycero-D-manno-heptose + phospho-heptosyl-heptosyl-kdo2-lipidA => ADP + proton + heptosyl-phospho-heptosyl-heptosyl-kdo2-lipidA  (cytosol)
   Genes: ERR2221401.contigs.RAST.CDS.1406

11. LPS heptose kinase II (LPS core synthesis) (HEPK2), EC 2.7.1.167
   ATP + heptosyl-phospho-heptosyl-heptosyl-kdo2-lipidA => ADP + proton + phospho-heptosyl-phospho-heptosyl-heptosyl-kdo2-lipidA  (cytosol)
   Genes: ERR2221401.contigs.RAST.CDS.1401

12. 3-deoxy-D-manno-octulosonic acid transferase III (LPS core biosynthesis) (MOAT3C), EC 2.4.99.12
   CMP-3-deoxy-D-manno-octulosonate + phospho-heptosyl-phospho-heptosyl-heptosyl-kdo2-lipidA => CMP + proton + kdo-phospho-heptosyl-phospho-heptosyl-heptosyl-kdo2-lipidA  (cytosol)

13. rhamnosyltransferase I (LPS core biosynthesis) (RHAT1), EC 2.4.1.-
   dTDP-L-rhamnose + kdo-phospho-heptosyl-phospho-heptosyl-heptosyl-kdo2-lipidA => dTDP + proton + inner core oligosaccharide lipid A (E coli)  (cytosol)

14. glucosyltransferase I (LPS core synthesis) (GLCTR1), EC 2.4.1.-
   inner core oligosaccharide lipid A (E coli) + UDPglucose => glucosyl-inner core oligosaccharide lipid A + proton + UDP  (cytosol)
   Genes: ERR2221401.contigs.RAST.CDS.1405

15. galactosyltransferase I (LPS core synthesis) (GALT1), EC 2.4.1.-
   glucosyl-inner core oligosaccharide lipid A + UDPglucose => galactosyl-glucosyl-inner core oligosaccharide lipid A + proton + UDP  (cytosol)

16. glucosyltransferase II (LPS core synthesis) (GLCTR2), EC 2.4.1.-
   galactosyl-glucosyl-inner core oligosaccharide lipid A + UDPglucose => glucosyl-galactosyl-glucosyl-inner core oligosaccharide lipid A + proton + UDP  (cytosol)

17. glucosyltransferase III (LPS core synthesis) (GLCTR3), EC 2.4.1.-
   glucosyl-galactosyl-glucosyl-inner core oligosaccharide lipid A + UDPglucose => glucosyl-glucosyl-galactosyl-glucosyl-inner core oligosaccharide lipid A + proton + UDP  (cytosol)
   Genes: ERR2221401.contigs.RAST.CDS.1400

18. heptosyltransferase IV (LPS core synthesis) (HEPT4), EC 2.4.1.56
   ADP-L-glycero-D-manno-heptose + glucosyl-glucosyl-galactosyl-glucosyl-inner core oligosaccharide lipid A => ADP + core oligosaccharide lipid A + proton  (cytosol)

19. 3-deoxy-D-manno-octulosonic acid transferase (MOAT), EC 2.4.99.12
   CMP-3-deoxy-D-manno-octulosonate + 2,3,23-Tetrakis(beta-hydroxymyristoyl)-D-glucosaminyl-1,6-beta-D-glucosamine 1,4-bisphosphate => CMP + proton + KDO-lipid IV(A)  (cytosol)

20. sedoheptulose 7-phosphate isomerase (reversible) (S7PIr), EC 5.3.1.-
   Sedoheptulose 7-phosphate <=> D-Glycero-D-manno-heptose 7-phosphate  (cytosol)

21. D-glycero-D-manno-heptose 7-phosphate kinase (GMHEPK), EC 2.7.1.167, 2.7.7.70
   ATP + D-Glycero-D-manno-heptose 7-phosphate => ADP + D-Glycero-D-manno-heptose 1,7-bisphosphate + proton  (cytosol)

22. D-glycero-D-manno-heptose 1,7-bisphosphate phosphatase (GMHEPPA), EC 3.1.3.82, 3.1.3.83
   D-Glycero-D-manno-heptose 1,7-bisphosphate + Water => D-Glycero-D-manno-heptose 1-phosphate + hydrogenphosphate  (cytosol)
   Genes: ERR2221401.contigs.RAST.CDS.4851

23. D-glycero-D-manno-hepose 1-phosphate adenyltransferase (GMHEPAT), EC 2.7.1.167, 2.7.7.70
   ATP + D-Glycero-D-manno-heptose 1-phosphate + proton => ADP-D-glycero-D-manno-heptose + Diphosphate  (cytosol)

24. ADP-D-glycero-D-manno-heptose epimerase (AGMHE), EC 5.1.3.20
   ADP-D-glycero-D-manno-heptose => ADP-L-glycero-D-manno-heptose  (cytosol)
   Genes: ERR2221401.contigs.RAST.CDS.1395

25. dTDP-4-dehydrorhamnose reductase, reversible (TDPDRRr), EC 1.1.1.133
   dTDP-4-dehydro-6-deoxy-L-mannose(2-) + proton + Nicotinamide adenine dinucleotide phosphate - reduced <=> dTDP-L-rhamnose + Nicotinamide adenine dinucleotide phosphate  (cytosol)
   Genes: ERR2221401.contigs.RAST.CDS.894

26. UDP-3-O-acetylglucosamine deacetylase (UHGADA), EC 3.5.1.108
   Water + UDP-3-O-(3-hydroxytetradecanoyl)-N-acetylglucosamine => Acetate + UDP-3-O-(3-hydroxytetradecanoyl)-D-glucosamine  (cytosol)
   Genes: ERR2221401.contigs.RAST.CDS.4746

27. UDP-3-O-(3-hydroxymyristoyl)glucosamine acyltransferase (U23GAAT), EC 2.3.1.191
   (R)-3-Hydroxytetradecanoyl-[acyl-carrier protein] + UDP-3-O-(3-hydroxytetradecanoyl)-D-glucosamine => acyl carrier protein + proton + UDP-2,3-bis(3-hydroxytetradecanoyl)glucosamine  (cytosol)
   Genes: ERR2221401.contigs.RAST.CDS.4829

28. Lipid A disaccaride synthase (LPADSS), EC 2.4.1.182
   2,3-Bis(3-hydroxytetradecanoyl)-beta-D-glucosaminyl 1-phosphate + UDP-2,3-bis(3-hydroxytetradecanoyl)glucosamine => proton + Lipid A Disaccharide + UDP  (cytosol)
   Genes: ERR2221401.contigs.RAST.CDS.4832

29. Tetraacyldisaccharide 4kinase (TDSK), EC 2.7.1.130
   ATP + Lipid A Disaccharide => ADP + proton + 2,3,23-Tetrakis(beta-hydroxymyristoyl)-D-glucosaminyl-1,6-beta-D-glucosamine 1,4-bisphosphate  (cytosol)
   Genes: ERR2221401.contigs.RAST.CDS.3074

30. UDP-sugar hydrolase (USHD), EC 3.6.1.45
   Water + UDP-2,3-bis(3-hydroxytetradecanoyl)glucosamine => 2 proton + 2,3-Bis(3-hydroxytetradecanoyl)-beta-D-glucosaminyl 1-phosphate + UMP  (cytosol)
   Genes: ERR2221401.contigs.RAST.CDS.1190

Genes: ERR2221401.contigs.RAST.CDS.1395, ERR2221401.contigs.RAST.CDS.2939, ERR2221401.contigs.RAST.CDS.4295, ERR2221401.contigs.RAST.CDS.1779, ERR2221401.contigs.RAST.CDS.1405, ERR2221401.contigs.RAST.CDS.1400, ERR2221401.contigs.RAST.CDS.4851, ERR2221401.contigs.RAST.CDS.1404, ERR2221401.contigs.RAST.CDS.1401, ERR2221401.contigs.RAST.CDS.1397, ERR2221401.contigs.RAST.CDS.1396, ERR2221401.contigs.RAST.CDS.1406, ERR2221401.contigs.RAST.CDS.3071, ERR2221401.contigs.RAST.CDS.3631, ERR2221401.contigs.RAST.CDS.3884, ERR2221401.contigs.RAST.CDS.334, ERR2221401.contigs.RAST.CDS.4832, ERR2221401.contigs.RAST.CDS.894, ERR2221401.contigs.RAST.CDS.3074, ERR2221401.contigs.RAST.CDS.4829, ERR2221401.contigs.RAST.CDS.4746, ERR2221401.contigs.RAST.CDS.1190